L-glutamate biosynthesis via GLT pathway in Thamnidium elegans

Class: Amino-acid biosynthesis. Proteins placed by automatic annotation (unreviewed entries).

Sub-pathway: L-glutamate from 2-oxoglutarate and L-glutamine (NAD(+) route)
Step 1 of 1: glutamate synthase (NADH) (EC 1.4.1.14). Genes: INT48_003590 (A0A8H7SNN2), INT48_001860 (A0A8H7SSP0)
  2 L-glutamate + NAD(+) = L-glutamine + 2-oxoglutarate + NADH + H(+) [RHEA:13753]
